# Protein biosynthesis > organelle machinery > translation elongation > elongation factor (EF-G)

Organism: Ceratophyllum demersum
Source: MapMan bin assignment (PLAZA 5.0)

Genes assigned to this bin (3):
- CDE02G2986
- CDE08G1227
- CDE11G0391

Identifier: 17.7.4.3
Parent bin: Protein biosynthesis > organelle machinery > translation elongation
